Glycolysis / Gluconeogenesis - Cryptococcus deuterogattii
KEGG pathway cdeu00010
Organism: Cryptococcus deuterogattii (Eukaryotes > Fungi > Basidiomycetes > Tremellomycetes)
The steps and any description are KEGG's general ones. This genome's genes are matched to them by orthology.
Class: Metabolism > Carbohydrate metabolism

Glycolysis (Embden-Meyerhof pathway), glucose => pyruvate (module M00001, complete in this genome)
1) alpha-D-Glucose => alpha-D-Glucose 6-phosphate. ATP + alpha-D-Glucose <=> ADP + alpha-D-Glucose 6-phosphate (R01786, EC 2.7.1.1). Catalysed by hexokinase: CNBG_0168, CNBG_4382.
2) alpha-D-Glucose 6-phosphate <=> D-Fructose 6-phosphate (R13199, EC 5.3.1.9). Catalysed by glucose-6-phosphate isomerase: CNBG_5551.
3) D-Fructose 6-phosphate => D-Fructose 1,6-bisphosphate. ATP + D-Fructose 6-phosphate <=> ADP + D-Fructose 1,6-bisphosphate (R00756, EC 2.7.1.11). Catalysed by 6-phosphofructokinase 1: CNBG_0981.
4) D-Fructose 1,6-bisphosphate <=> Glycerone phosphate + D-Glyceraldehyde 3-phosphate (R01068, EC 4.1.2.13). Catalysed by fructose-bisphosphate aldolase, class II: CNBG_3221, CNBG_6200.
5) Glycerone phosphate <=> D-Glyceraldehyde 3-phosphate. D-Glyceraldehyde 3-phosphate <=> Glycerone phosphate (R01015, EC 5.3.1.1). Catalysed by triosephosphate isomerase (TIM): CNBG_9572.
6) D-Glyceraldehyde 3-phosphate <=> 3-Phospho-D-glyceroyl phosphate. D-Glyceraldehyde 3-phosphate + Orthophosphate + NAD+ <=> 3-Phospho-D-glyceroyl phosphate + NADH + H+ (R01061, EC 1.2.1.12). Catalysed by glyceraldehyde 3-phosphate dehydrogenase (phosphorylating): CNBG_1866, CNBG_2547.
7) 3-Phospho-D-glyceroyl phosphate <=> 3-Phospho-D-glycerate. ATP + 3-Phospho-D-glycerate <=> ADP + 3-Phospho-D-glyceroyl phosphate (R01512, EC 2.7.2.3). Catalysed by phosphoglycerate kinase: CNBG_2246.
8) 3-Phospho-D-glycerate <=> 2-Phospho-D-glycerate. 2-Phospho-D-glycerate <=> 3-Phospho-D-glycerate (R01518, EC 5.4.2.12). Catalysed by 2,3-bisphosphoglycerate-independent phosphoglycerate mutase: CNBG_3753.
9) 2-Phospho-D-glycerate <=> Phosphoenolpyruvate. 2-Phospho-D-glycerate <=> Phosphoenolpyruvate + H2O (R00658, EC 4.2.1.11). Catalysed by enolase 1/2/3: CNBG_3703.
10) Phosphoenolpyruvate => Pyruvate. ATP + Pyruvate <=> ADP + Phosphoenolpyruvate (R00200, EC 2.7.1.40). Catalysed by pyruvate kinase: CNBG_3344.

Gluconeogenesis, oxaloacetate => fructose-6P (module M00003, complete in this genome)
1) Oxaloacetate => Phosphoenolpyruvate. ATP + Oxaloacetate <=> ADP + Phosphoenolpyruvate + CO2 (R00341, EC 4.1.1.49). Catalysed by phosphoenolpyruvate carboxykinase (ATP): CNBG_2828.
2) Phosphoenolpyruvate <=> 2-Phospho-D-glycerate. Reaction R00658 (CNBG_3703), as in step 9 of module M00001.
3) 2-Phospho-D-glycerate <=> 3-Phospho-D-glycerate. Reaction R01518 (CNBG_3753), as in step 8 of module M00001.
4) 3-Phospho-D-glycerate <=> 3-Phospho-D-glyceroyl phosphate. Reaction R01512 (CNBG_2246), as in step 7 of module M00001.
5) 3-Phospho-D-glyceroyl phosphate <=> D-Glyceraldehyde 3-phosphate. Reaction R01061 (CNBG_1866, CNBG_2547), as in step 6 of module M00001.
6) D-Glyceraldehyde 3-phosphate <=> Glycerone phosphate. Reaction R01015 (CNBG_9572), as in step 5 of module M00001.
7) Glycerone phosphate + D-Glyceraldehyde 3-phosphate <=> D-Fructose 1,6-bisphosphate. Reaction R01068 (CNBG_3221, CNBG_6200), as in step 4 of module M00001.
8) D-Fructose 1,6-bisphosphate => D-Fructose 6-phosphate. D-Fructose 1,6-bisphosphate + H2O <=> D-Fructose 6-phosphate + Orthophosphate (R00762, EC 3.1.3.11). Catalysed by fructose-1,6-bisphosphatase I: CNBG_0497.

Pyruvate oxidation, pyruvate => acetyl-CoA (module M00307, complete in this genome)
1) Pyruvate + Thiamin diphosphate => 2-(alpha-Hydroxyethyl)thiamine diphosphate. Pyruvate + Thiamin diphosphate <=> 2-(alpha-Hydroxyethyl)thiamine diphosphate + CO2 (R00014, EC 1.2.4.1, 4.1.1.1). Catalysed by pyruvate dehydrogenase E1 component subunit alpha: CNBG_1984; pyruvate dehydrogenase E1 component subunit beta: CNBG_4625; pyruvate decarboxylase: CNBG_0995.
2) 2-(alpha-Hydroxyethyl)thiamine diphosphate + Enzyme N6-(lipoyl)lysine <=> [Dihydrolipoyllysine-residue acetyltransferase] S-acetyldihydrolipoyllysine + Thiamin diphosphate (R03270, EC 1.2.4.1). Catalysed by pyruvate dehydrogenase E1 component subunit alpha: CNBG_1984; pyruvate dehydrogenase E1 component subunit beta: CNBG_4625.
3) [Dihydrolipoyllysine-residue acetyltransferase] S-acetyldihydrolipoyllysine <=> Acetyl-CoA + Enzyme N6-(dihydrolipoyl)lysine. Acetyl-CoA + Enzyme N6-(dihydrolipoyl)lysine <=> CoA + [Dihydrolipoyllysine-residue acetyltransferase] S-acetyldihydrolipoyllysine (R02569, EC 2.3.1.12). Catalysed by pyruvate dehydrogenase E2 component (dihydrolipoyllysine-residue acetyltransferase): CNBG_9057.
  Alternative to steps 1-3: Pyruvate => Acetyl-CoA. Pyruvate + CoA + NAD+ <=> Acetyl-CoA + CO2 + NADH + H+ (R00209, EC 1.2.1.104). Catalysed by pyruvate dehydrogenase E1 component subunit alpha: CNBG_1984; pyruvate dehydrogenase E1 component subunit beta: CNBG_4625; dihydrolipoyl dehydrogenase: CNBG_5871; pyruvate dehydrogenase E2 component (dihydrolipoyllysine-residue acetyltransferase): CNBG_9057.
4) Enzyme N6-(dihydrolipoyl)lysine <=> Enzyme N6-(lipoyl)lysine. Enzyme N6-(dihydrolipoyl)lysine + NAD+ <=> Enzyme N6-(lipoyl)lysine + NADH + H+ (R07618, EC 1.8.1.4). Catalysed by dihydrolipoyl dehydrogenase: CNBG_5871.

Further reactions
  beta-D-Glucose => beta-D-Glucose 6-phosphate. ATP + beta-D-Glucose <=> ADP + beta-D-Glucose 6-phosphate (R01600, EC 2.7.1.1). Catalysed by hexokinase: CNBG_0168, CNBG_4382.
  alpha-D-Glucose 6-phosphate <=> beta-D-Glucose 6-phosphate (R02739, EC 5.1.3.15, 5.3.1.9). Catalysed by glucose-6-phosphate 1-epimerase: CNBG_3164; glucose-6-phosphate isomerase: CNBG_5551.
  alpha-D-Glucose 6-phosphate <=> beta-D-Fructose 6-phosphate (R02740, EC 5.3.1.9). Catalysed by glucose-6-phosphate isomerase: CNBG_5551.
  Acetate => Acetyl-CoA. ATP + Acetate + CoA <=> AMP + Diphosphate + Acetyl-CoA (R00235, EC 6.2.1.1). Catalysed by acetyl-CoA synthetase: CNBG_1137.
  2-(alpha-Hydroxyethyl)thiamine diphosphate => Acetaldehyde. Acetaldehyde + Thiamin diphosphate <=> 2-(alpha-Hydroxyethyl)thiamine diphosphate (R00755, EC 4.1.1.1). Catalysed by pyruvate decarboxylase: CNBG_0995.
  Acetaldehyde <=> Acetate. Acetaldehyde + NAD+ + H2O <=> Acetate + NADH + H+ (R00710, EC 1.2.1.3). Catalysed by aldehyde dehydrogenase (NAD+): CNBG_0649, CNBG_1937, CNBG_4577, CNBG_4751; aldehyde dehydrogenase family 7 member A1: CNBG_1196.
  Ethanol <=> Acetaldehyde. Ethanol + NADP+ <=> Acetaldehyde + NADPH + H+ (R00746, EC 1.1.1.2). Catalysed by alcohol dehydrogenase (NADP+): CNBG_2933, CNBG_2992, CNBG_3549.
  Ethanol <=> Acetaldehyde. Ethanol + NAD+ <=> Acetaldehyde + NADH + H+ (R00754, EC 1.1.1.1). Catalysed by S-(hydroxymethyl)glutathione dehydrogenase / alcohol dehydrogenase: CNBG_4874; alcohol dehydrogenase, propanol-preferring: CNBG_2079, CNBG_4188.
  D-Glucose 1-phosphate <=> alpha-D-Glucose 6-phosphate (R00959, EC 5.4.2.2). Catalysed by phosphoglucomutase: CNBG_5138.

Modules complete in this genome
  Glycolysis, core module involving three-carbon compounds (M00002)
  Gluconeogenesis, oxaloacetate => fructose-6P (M00003)
  Glycolysis (Embden-Meyerhof pathway), glucose => pyruvate (M00001)
  Pyruvate oxidation, pyruvate => acetyl-CoA (M00307)
